Organism: Natranaerobius thermophilus JWNM-WN-LF, genome GCF_000020005.1 (Clostridia); 8 of 12 orthologous groups of one pathway present.

- AtpA, FoF1-type ATP synthase, alpha subunit (COG0056; EC 7.1.2.2): NTHER_RS14355 (WP_012449225.1, 508 aa)
  ATP + H2O + 4 H(+)(in) = ADP + phosphate + 5 H(+)(out)
- AtpD, FoF1-type ATP synthase, beta subunit (COG0055; EC 7.1.2.2): NTHER_RS14345 (WP_012449223.1, 475 aa)
  ATP + H2O + 4 H(+)(in) = ADP + phosphate + 5 H(+)(out)
- AtpG, FoF1-type ATP synthase, gamma subunit (COG0224; EC 7.1.2.2): NTHER_RS14350 (WP_012449224.1, 308 aa)
  ATP + H2O + 4 H(+)(in) = ADP + phosphate + 5 H(+)(out)
- AtpH, FoF1-type ATP synthase, delta subunit (COG0712; EC 7.1.2.2): NTHER_RS14360 (WP_012449226.1, 179 aa)
  ATP + H2O + 4 H(+)(in) = ADP + phosphate + 5 H(+)(out)
- AtpC, FoF1-type ATP synthase, epsilon subunit (COG0355; EC 7.1.2.2): NTHER_RS14340 (WP_012449222.1, 141 aa)
  ATP + H2O + 4 H(+)(in) = ADP + phosphate + 5 H(+)(out)
- AtpB, FoF1-type ATP synthase, membrane subunit a (COG0356; EC 7.1.2.2): NTHER_RS14380 (WP_012449230.1, 217 aa)
  ATP + H2O + 4 H(+)(in) = ADP + phosphate + 5 H(+)(out)
- AtpF, FoF1-type ATP synthase, membrane subunit b or b' (COG0711; EC 7.1.2.2): NTHER_RS14365 (WP_012449227.1, 162 aa)
  ATP + H2O + 4 H(+)(in) = ADP + phosphate + 5 H(+)(out)
- AtpE, FoF1-type ATP synthase, membrane subunit c/Archaeal/vacuolar-type H+-ATPase, subunit K (COG0636; EC 7.1.2.2): NTHER_RS14370 (WP_012449228.1, 86 aa), NTHER_RS16310 (WP_012449229.1, 185 aa)
  ATP + H2O + 4 H(+)(in) = ADP + phosphate + 5 H(+)(out)
Not found in this genome: AtpI (COG3312), AtpZ (COG5336), Atp1 (COG5756), AtpR (COG5757)

Pathway or system: FoF1-type ATP synthase.
